D-ribose degradation in Enterococcus faecium DO

Class: Carbohydrate metabolism. Proteins placed by automatic annotation (unreviewed entries).

Sub-pathway: D-ribose 5-phosphate from beta-D-ribopyranose
Step 1 of 2: D-ribose pyranase (EC 5.4.99.62). Genes: rbsD (HMPREF0351_10451, Q3Y2W3)
  beta-D-ribopyranose = beta-D-ribofuranose [RHEA:25432]
Step 2 of 2: ribokinase (EC 2.7.1.15). Genes: rbsK (HMPREF0351_10452, Q3Y2W4)
  D-ribose + ATP = D-ribose 5-phosphate + ADP + H(+) [RHEA:13697]
